Asparagine biosynthesis in Verrucomicrobium spinosum DSM 4136 JCM 18804

Genome GCF_000172155.1 (Verrucomicrobiota); 1 of 2 orthologous groups present.

- AsnB, Asparagine synthetase B (glutamine-hydrolyzing) (COG0367; EC 6.3.5.4): VSP_RS05820 (WP_009959366.1, 606 aa), VSP_RS13530 (WP_009961233.1, 667 aa), VSP_RS19140 (WP_009962715.1, 650 aa), VSP_RS35190 (WP_009961048.1, 644 aa)
Not found in this genome: AsnA (COG2502)
